Pathway: Histidine metabolism - Amycolatopsis orientalis
KEGG pathway aori00340
Organism: Amycolatopsis orientalis (Prokaryotes > Bacteria > Actinomycetota > Amycolatopsis)
The steps and any description are KEGG's general ones. This genome's genes are matched to them by orthology.
Class: Metabolism > Amino acid metabolism

[Histidine biosynthesis, PRPP => histidine (module M00026, complete in this genome)]
Step 1: 5-Phospho-alpha-D-ribose 1-diphosphate <=> 1-(5-Phospho-D-ribosyl)-ATP. 1-(5-Phospho-D-ribosyl)-ATP + Diphosphate <=> ATP + 5-Phospho-alpha-D-ribose 1-diphosphate (R01071, EC 2.4.2.17). Catalysed by ATP phosphoribosyltransferase: SD37_19530.
Step 2: 1-(5-Phospho-D-ribosyl)-ATP => Phosphoribosyl-AMP. 1-(5-Phospho-D-ribosyl)-ATP + H2O <=> Phosphoribosyl-AMP + Diphosphate (R04035, EC 3.6.1.31). Catalysed by phosphoribosyl-ATP pyrophosphohydrolase: SD37_19525.
Step 3: Phosphoribosyl-AMP => 5-(5-Phospho-D-ribosylaminoformimino)-1-(5-phosphoribosyl)-imidazole-4-carboxamide. Phosphoribosyl-AMP + H2O <=> 5-(5-Phospho-D-ribosylaminoformimino)-1-(5-phosphoribosyl)-imidazole-4-carboxamide (R04037, EC 3.5.4.19). Catalysed by phosphoribosyl-AMP cyclohydrolase: SD37_27555.
Step 4: 5-(5-Phospho-D-ribosylaminoformimino)-1-(5-phosphoribosyl)-imidazole-4-carboxamide <=> N-(5'-Phospho-D-1'-ribulosylformimino)-5-amino-1-(5''-phospho-D-ribosyl)-4-imidazolecarboxamide (R04640, EC 5.3.1.16). Catalysed by phosphoribosyl isomerase A: SD37_27620.
Step 5: N-(5'-Phospho-D-1'-ribulosylformimino)-5-amino-1-(5''-phospho-D-ribosyl)-4-imidazolecarboxamide => D-erythro-1-(Imidazol-4-yl)glycerol 3-phosphate. N-(5'-Phospho-D-1'-ribulosylformimino)-5-amino-1-(5''-phospho-D-ribosyl)-4-imidazolecarboxamide + L-Glutamine <=> D-erythro-1-(Imidazol-4-yl)glycerol 3-phosphate + 1-(5'-Phosphoribosyl)-5-amino-4-imidazolecarboxamide + L-Glutamate (R04558, EC 4.3.2.10). Catalysed by imidazole glycerol-phosphate synthase subunit HisF: SD37_27565; imidazole glycerol-phosphate synthase subunit HisH: SD37_27625.
Step 6: D-erythro-1-(Imidazol-4-yl)glycerol 3-phosphate => 3-(Imidazol-4-yl)-2-oxopropyl phosphate. D-erythro-1-(Imidazol-4-yl)glycerol 3-phosphate <=> 3-(Imidazol-4-yl)-2-oxopropyl phosphate + H2O (R03457, EC 4.2.1.19). Catalysed by imidazoleglycerol-phosphate dehydratase: SD37_27695.
Step 7: 3-(Imidazol-4-yl)-2-oxopropyl phosphate <=> L-Histidinol phosphate. L-Histidinol phosphate + 2-Oxoglutarate <=> 3-(Imidazol-4-yl)-2-oxopropyl phosphate + L-Glutamate (R03243, EC 2.6.1.9). Catalysed by histidinol-phosphate aminotransferase: SD37_27700, SD37_32745, SD37_40355.
Step 8: L-Histidinol phosphate => L-Histidinol. L-Histidinol phosphate + H2O <=> L-Histidinol + Orthophosphate (R03013, EC 3.1.3.15). Catalysed by histidinol-phosphatase: SD37_36415.
Step 9: L-Histidinol => L-Histidinal. L-Histidinol + NAD+ <=> L-Histidinal + NADH + H+ (R03012, EC 1.1.1.23). Catalysed by histidinol dehydrogenase: SD37_27705.
Step 10: L-Histidinal => L-Histidine. L-Histidinal + H2O + NAD+ <=> L-Histidine + NADH + H+ (R01163, EC 1.1.1.23). Catalysed by histidinol dehydrogenase: SD37_27705.

[Histidine degradation, histidine => N-formiminoglutamate => glutamate (module M00045, partly present)]
Step 1: L-Histidine => Urocanate. L-Histidine <=> Urocanate + Ammonia (R01168, EC 4.3.1.3). Catalysed by histidine ammonia-lyase: SD37_26725, SD37_34895, SD37_39010, SD37_09700, SD37_13185.
Step 2: Urocanate => 4-Imidazolone-5-propanoate. 4-Imidazolone-5-propanoate <=> Urocanate + H2O (R02914, EC 4.2.1.49). Catalysed by urocanate hydratase: SD37_34890.
Step 3: 4-Imidazolone-5-propanoate => N-Formimino-L-glutamate. 4-Imidazolone-5-propanoate + H2O <=> N-Formimino-L-glutamate (R02288, EC 3.5.2.7). Catalysed by imidazolonepropionase: SD37_34875.
Step 4: N-Formimino-L-glutamate => N-Formyl-L-glutamate. Reaction R02286. No gene is listed for this step.
Step 5: N-Formyl-L-glutamate => L-Glutamate. Reaction R00525. No gene is listed for this step.

[Ergothioneine biosynthesis, bacteria, histidine => ergothioneine (module M01062, partly present)]
Step 1: L-Glutamate + L-Cysteine => gamma-L-Glutamyl-L-cysteine. ATP + L-Glutamate + L-Cysteine <=> ADP + Orthophosphate + gamma-L-Glutamyl-L-cysteine (R00894, EC 6.3.2.2). Catalysed by glutamate---cysteine ligase: SD37_19245.
Step 2: New starting compound: L-Histidine => Hercynine. L-Histidine + 3 S-Adenosyl-L-methionine + H+ <=> Hercynine + 3 S-Adenosyl-L-homocysteine (R01169, EC 2.1.1.44). Catalysed by L-histidine Nalpha-methyltransferase: SD37_19260.
Step 3: gamma-L-Glutamyl-L-cysteine + Hercynine => gamma-L-Glutamyl-S-(hercyn-2-yl)-L-cysteine S-oxide. Hercynine + gamma-L-Glutamyl-L-cysteine + Oxygen <=> gamma-L-Glutamyl-S-(hercyn-2-yl)-L-cysteine S-oxide + H2O (R11013, EC 1.14.99.50). Catalysed by gamma-glutamyl hercynylcysteine S-oxide synthase: SD37_19250.
Step 4: gamma-L-Glutamyl-S-(hercyn-2-yl)-L-cysteine S-oxide => S-(Hercyn-2-yl)-L-cysteine S-oxide. gamma-L-Glutamyl-S-(hercyn-2-yl)-L-cysteine S-oxide + H2O <=> S-(Hercyn-2-yl)-L-cysteine S-oxide + L-Glutamate (R11021, EC 3.5.1.118). Catalysed by gamma-glutamyl hercynylcysteine S-oxide hydrolase: SD37_19255.
Step 5: S-(Hercyn-2-yl)-L-cysteine S-oxide => Ergothioneine. Reaction R11023. No gene is listed for this step.

[Further reactions]
  Imidazole-4-acetaldehyde => Imidazole-4-acetate. Imidazole-4-acetaldehyde + NAD+ + H2O <=> Imidazole-4-acetate + NADH + H+ (R04065, EC 1.2.1.3). Catalysed by aldehyde dehydrogenase (NAD+): SD37_20705, SD37_36820, SD37_09460.
  N-Methylhistamine => Methylimidazole acetaldehyde. N-Methylhistamine + H2O + Oxygen <=> Methylimidazole acetaldehyde + Ammonia + Hydrogen peroxide (R04674, EC 1.4.3.4). Catalysed by monoamine oxidase: SD37_33410.

[Modules complete in this genome]
  Histidine biosynthesis, PRPP => histidine (M00026)
